Lacto-N-neotetraose biosynthesis in Rhodoferax antarcticus ANT.BR

Class: Glycan metabolism. Proteins placed by automatic annotation (unreviewed entries).

Other members. Genes: BLL52_1123 (A0A1Q8YH16)
